A KEGG organism pathway
Organism: Paraperibacillus esterisolvens (Prokaryotes > Bacteria > Bacilli > Paraperibacillus)
The steps and any description are KEGG's general ones. This genome's genes are matched to them by orthology.
Only part of this genome's gene assignments is listed here.

## Reactions
- L-Tyrosine <=> 3-(4-Hydroxyphenyl)pyruvate. L-Tyrosine + 2-Oxoglutarate <=> 3-(4-Hydroxyphenyl)pyruvate + L-Glutamate (R00734, EC 2.6.1.9). Catalysed by histidinol-phosphate aminotransferase: hisC (V1501_13725).

This pathway is Novobiocin biosynthesis - Paraperibacillus esterisolvens.
KEGG pathway pest00401
Class: Metabolism > Biosynthesis of other secondary metabolites
